# Cell cycle > mitosis and meiosis > meiotic recombination > meiotic crossover > class II interference-insensitive crossover pathway > MUS81-independent pathway

Organism: Galdieria sulphuraria
Source: MapMan bin assignment (Mercator4 X4, Ensembl Plants 39)

Cell cycle > mitosis and meiosis > meiotic recombination > meiotic crossover > class II interference-insensitive crossover pathway > MUS81-independent pathway > FAN1 endonuclease (1):
- Gasu_06580 (uncharacterized protein)

Identifier: 13.3.6.5.2.2
Parent bin: Cell cycle > mitosis and meiosis > meiotic recombination > meiotic crossover > class II interference-insensitive crossover pathway
Child terms with annotated genes: Cell cycle > mitosis and meiosis > meiotic recombination > meiotic crossover > class II interference-insensitive crossover pathway > MUS81-independent pathway > FAN1 endonuclease (1)
